A KEGG organism pathway
Organism: Marinobacter salinisoli (Prokaryotes > Bacteria > other Gammaproteobacteria > Marinobacter)
Genes are placed on KEGG's reference pathway by orthology. The organism may not use every step.

Reaction sequence 1:
1. L-Glutamate => gamma-L-Glutamyl-L-cysteine. ATP + L-Glutamate + L-Cysteine <=> ADP + Orthophosphate + gamma-L-Glutamyl-L-cysteine (R00894, EC 6.3.2.2). Catalysed by glutamate---cysteine ligase: LPB19_05440.
2. gamma-L-Glutamyl-L-cysteine => Glutathione. ATP + gamma-L-Glutamyl-L-cysteine + Glycine <=> ADP + Orthophosphate + Glutathione (R00497, EC 6.3.2.3). Catalysed by glutathione synthase: gshB (LPB19_03010).

Further reactions:
* 5-Oxoproline => L-Glutamate. ATP + 5-Oxoproline + 2 H2O <=> ADP + Orthophosphate + L-Glutamate (R00251, EC 3.5.2.9). Catalysed by 5-oxoprolinase (ATP-hydrolysing) subunit A: LPB19_11430.
* NADPH + Glutathione disulfide => NADP+ + Glutathione. 2 Glutathione + NADP+ <=> Glutathione disulfide + NADPH + H+ (R00115, EC 1.8.1.7). Catalysed by glutathione reductase (NADPH): gorA (LPB19_12185).
* Glutathione => Glutathione disulfide. Hydrogen peroxide + 2 Glutathione <=> Glutathione disulfide + 2 H2O (R00274, EC 1.11.1.9). Catalysed by glutathione peroxidase: LPB19_10220.
* Glutathione => Cys-Gly + L-Glutamate. Glutathione + H2O <=> Cys-Gly + L-Glutamate (R00494, EC 3.4.19.13). Catalysed by gamma-glutamyltranspeptidase / glutathione hydrolase: ggt (LPB19_13375).
* Cys-Gly => Glycine + L-Cysteine. Cys-Gly + H2O <=> L-Cysteine + Glycine (R00899, EC 3.4.11.1, 3.4.11.2). Catalysed by leucyl aminopeptidase: LPB19_13600, LPB19_16610; aminopeptidase N: pepN (LPB19_09140).
* Glutathione + L-Amino acid => (5-L-Glutamyl)-L-amino acid + Cys-Gly. Glutathione + L-Amino acid <=> Cys-Gly + (5-L-Glutamyl)-L-amino acid (R01262, EC 2.3.2.2). Catalysed by gamma-glutamyltranspeptidase / glutathione hydrolase: ggt.
* RX + Glutathione => R-S-Glutathione. RX + Glutathione <=> Halide + R-S-Glutathione (R03522, EC 2.5.1.18). Catalysed by glutathione S-transferase: LPB19_02095, LPB19_08310, LPB19_16825, LPB19_02395.
* R-S-Glutathione => R-S-Cysteinylglycine + L-Glutamate. R-S-Glutathione + H2O <=> R-S-Cysteinylglycine + L-Glutamate (R03916, EC 2.3.2.2). Catalysed by gamma-glutamyltranspeptidase / glutathione hydrolase: ggt.
* R-S-Cysteinylglycine => S-Substituted L-cysteine + Glycine. R-S-Cysteinylglycine + H2O <=> S-Substituted L-cysteine + Glycine (R04951, EC 3.4.11.1, 3.4.11.2). Catalysed by leucyl aminopeptidase: LPB19_13600, LPB19_16610; aminopeptidase N: pepN.
* Glutathione <=> Cys-Gly + 5-Oxoproline (R11861, EC 4.3.2.7). Catalysed by glutathione-specific gamma-glutamylcyclotransferase: LPB19_03310.
* Glutathione => Glutathione disulfide. 2 Glutathione + ROOH <=> Glutathione disulfide + H2O + ROH (R12578, EC 1.11.1.27). Catalysed by glutaredoxin/glutathione-dependent peroxiredoxin: LPB19_03385.
* NADP+ => NADPH. Isocitrate + NADP+ <=> 2-Oxoglutarate + CO2 + NADPH + H+ (R00267, EC 1.1.1.42). Catalysed by isocitrate dehydrogenase: LPB19_04285.
* NADP+ => NADPH. beta-D-Glucose 6-phosphate + NADP+ <=> D-Glucono-1,5-lactone 6-phosphate + NADPH + H+ (R02736, EC 1.1.1.363, 1.1.1.49). Catalysed by glucose-6-phosphate 1-dehydrogenase: zwf (LPB19_09940).
* Putrescine => Spermidine. S-Adenosylmethioninamine + Putrescine <=> 5'-Methylthioadenosine + Spermidine (R01920, EC 2.5.1.16). Catalysed by spermidine synthase: speE (LPB19_05725).
* Cadaverine => Aminopropylcadaverine. S-Adenosylmethioninamine + Cadaverine <=> 5'-Methylthioadenosine + Aminopropylcadaverine (R08359, EC 2.5.1.16). Catalysed by spermidine synthase: speE.

This pathway is Glutathione metabolism - Marinobacter salinisoli.
KEGG pathway msan00480
Class: Metabolism > Metabolism of other amino acids

Modules complete in this genome:
* Glutathione biosynthesis, glutamate => glutathione (M00118)
